A KEGG organism pathway
Organism: Fulvivirga maritima (Prokaryotes > Bacteria > Bacteroidota > Fulvivirga)
Genes are placed on KEGG's reference pathway by orthology. The organism may not use every step.

## Reactions
  L-Asparagine => L-Aspartate. L-Asparagine + H2O <=> L-Aspartate + Ammonia (R00485, EC 3.5.1.1). Catalysed by L-asparaginase: LVD15_14700; L-asparaginase / beta-aspartyl-peptidase: LVD15_04075, LVD15_07105.
  Dhurrin => (S)-4-Hydroxymandelonitrile. Dhurrin + H2O <=> (S)-4-Hydroxymandelonitrile + beta-D-Glucose (R10035, EC 3.2.1.21). Catalysed by beta-glucosidase: LVD15_02775, LVD15_03395, LVD15_03405, LVD15_06670, bglX (LVD15_09035), LVD15_14880, LVD15_14915, LVD15_19255, LVD15_25900.
  Prunasin => Mandelonitrile. Prunasin + H2O <=> Mandelonitrile + D-Glucose (R02558, EC 3.2.1.21). Catalysed by beta-glucosidase: LVD15_02775, LVD15_03395, LVD15_03405, LVD15_06670, bglX, LVD15_14880, LVD15_14915, LVD15_19255, LVD15_25900.
  Amygdalin => Prunasin. Prunasin + D-Glucose <=> Amygdalin + H2O (R02985, EC 3.2.1.21). Catalysed by beta-glucosidase: LVD15_02775, LVD15_03395, LVD15_03405, LVD15_06670, bglX, LVD15_14880, LVD15_14915, LVD15_19255, LVD15_25900.
  Lotaustralin => (2R)-2-Hydroxy-2-methylbutanenitrile. Lotaustralin + H2O <=> (2R)-2-Hydroxy-2-methylbutanenitrile + beta-D-Glucose (R10039, EC 3.2.1.21). Catalysed by beta-glucosidase: LVD15_02775, LVD15_03395, LVD15_03405, LVD15_06670, bglX, LVD15_14880, LVD15_14915, LVD15_19255, LVD15_25900.
  Linamarin => Acetone cyanohydrin. Linamarin + H2O <=> Acetone cyanohydrin + beta-D-Glucose (R10040, EC 3.2.1.21). Catalysed by beta-glucosidase: LVD15_02775, LVD15_03395, LVD15_03405, LVD15_06670, bglX, LVD15_14880, LVD15_14915, LVD15_19255, LVD15_25900.

This pathway is Cyanoamino acid metabolism - Fulvivirga maritima.
KEGG pathway fmm00460
Class: Metabolism > Metabolism of other amino acids
